A KEGG organism pathway
Organism: Corynebacterium urealyticum DSM 7111 (Prokaryotes > Bacteria > Actinomycetota > Corynebacterium)
Genes are placed on KEGG's reference pathway by orthology. The organism may not use every step.

Reaction sequence 1 (genes listed for only part of it)
Step 1: Pyruvate => (R)-2-Methylmalate. Reaction R07399. No gene is listed for this step.
Step 2: (R)-2-Methylmalate <=> 2-Methylmaleate. (R)-2-Methylmalate <=> 2-Methylmaleate + H2O (R03896, EC 4.2.1.35). Catalysed by 3-isopropylmalate/(R)-2-methylmalate dehydratase large subunit: leuC (CU7111_0761); 3-isopropylmalate/(R)-2-methylmalate dehydratase small subunit: leuD (CU7111_0762).
Step 3: 2-Methylmaleate <=> D-erythro-3-Methylmalate. 2-Methylmaleate + H2O <=> D-erythro-3-Methylmalate (R03898, EC 4.2.1.35). Catalysed by 3-isopropylmalate/(R)-2-methylmalate dehydratase large subunit: leuC; 3-isopropylmalate/(R)-2-methylmalate dehydratase small subunit: leuD.
Step 4: D-erythro-3-Methylmalate <=> 2-Oxobutanoate. 2-Oxobutanoate + CO2 + NADH + H+ <=> D-erythro-3-Methylmalate + NAD+ (R00994, EC 1.1.1.85). Catalysed by 3-isopropylmalate dehydrogenase: leuB (CU7111_0749).

Further reactions
Pyruvate => (S)-2-Acetolactate. (S)-2-Acetolactate + CO2 <=> 2 Pyruvate (R00226, EC 2.2.1.6). Catalysed by acetolactate synthase I/II/III large subunit: ilvB (CU7111_0738); acetolactate synthase I/III small subunit: ilvN (CU7111_0739).

The pathway described above: C5-Branched dibasic acid metabolism - Corynebacterium urealyticum DSM 7111
KEGG pathway cua00660
Class: Metabolism > Carbohydrate metabolism
